Organism: Cenchrus purpureus
Source: MapMan bin assignment (PLAZA 5.0)

Actin filament protein (20):
GWHGAORA003125, GWHGAORA004699, GWHGAORA004790, GWHGAORA005368, GWHGAORA011341, GWHGAORA018577, GWHGAORA019397, GWHGAORA029981, GWHGAORA030039, GWHGAORA030809, GWHGAORA038070, GWHGAORA039704, GWHGAORA040103, GWHGAORA042822, GWHGAORA045551, GWHGAORA046352, GWHGAORA048454, GWHGAORA051194, GWHGAORA052038, GWHGAORA065081

Actin polymerisation (159):
GWHGAORA017563, GWHGAORA054376, GWHGAORA007694, GWHGAORA040842, GWHGAORA006422, GWHGAORA026198, GWHGAORA061280, GWHGAORA020287, GWHGAORA060412, GWHGAORA062300, GWHGAORA030572, GWHGAORA004029, GWHGAORA036436, GWHGAORA013354, GWHGAORA032225, GWHGAORA061910, GWHGAORA025797, GWHGAORA054978, GWHGAORA049443, GWHGAORA059641, GWHGAORA041003, GWHGAORA039327, GWHGAORA016006, GWHGAORA001725, GWHGAORA024939,
GWHGAORA048137, GWHGAORA025601, GWHGAORA060435, GWHGAORA056018, GWHGAORA019853, GWHGAORA017319, GWHGAORA017762, GWHGAORA064395, GWHGAORA050371, GWHGAORA006738, GWHGAORA061331, GWHGAORA004739, GWHGAORA059555, GWHGAORA017549, GWHGAORA032699, GWHGAORA024732, GWHGAORA058994, GWHGAORA027591, GWHGAORA058406, GWHGAORA014302, GWHGAORA035780, GWHGAORA013338, GWHGAORA005949, GWHGAORA017251, GWHGAORA041648,
GWHGAORA020252, GWHGAORA059696, GWHGAORA020563, GWHGAORA060683, GWHGAORA001587, GWHGAORA034360, GWHGAORA038585, GWHGAORA030118, GWHGAORA034595, GWHGAORA015438, GWHGAORA064846, GWHGAORA049404, GWHGAORA050714, GWHGAORA017775, GWHGAORA061102, GWHGAORA025209, GWHGAORA020312, GWHGAORA055511, GWHGAORA017268, GWHGAORA049932, GWHGAORA053588, GWHGAORA054417, GWHGAORA021545, GWHGAORA062985, GWHGAORA053054,
GWHGAORA027236, GWHGAORA049049, GWHGAORA045819, GWHGAORA007544, GWHGAORA032384, GWHGAORA059571, GWHGAORA020313, GWHGAORA050395, GWHGAORA026648, GWHGAORA046247, GWHGAORA020561, GWHGAORA049366, GWHGAORA002118, GWHGAORA036308, GWHGAORA053574, GWHGAORA026915, GWHGAORA039656, GWHGAORA029231, GWHGAORA030184, GWHGAORA006183, GWHGAORA028102, GWHGAORA025039, GWHGAORA002220, GWHGAORA030189, GWHGAORA004639,
GWHGAORA039753, GWHGAORA022704, GWHGAORA030583, GWHGAORA034080, GWHGAORA031651, GWHGAORA022307, GWHGAORA043991, GWHGAORA060140, GWHGAORA007117, GWHGAORA050728, GWHGAORA025068, GWHGAORA006382, GWHGAORA025896, GWHGAORA056511, GWHGAORA003640, GWHGAORA035678, GWHGAORA044746, GWHGAORA059635, GWHGAORA044147, GWHGAORA027723, GWHGAORA000408, GWHGAORA040588, GWHGAORA027721, GWHGAORA024277, GWHGAORA012408,
GWHGAORA044886, GWHGAORA039667, GWHGAORA020266, GWHGAORA050257, GWHGAORA043637, GWHGAORA053529, GWHGAORA049924, GWHGAORA060497, GWHGAORA016715, GWHGAORA038993, GWHGAORA034062, GWHGAORA040903, GWHGAORA055272, GWHGAORA006158, GWHGAORA004509, GWHGAORA053842, GWHGAORA026903, GWHGAORA056155, GWHGAORA034574, GWHGAORA064063, GWHGAORA027126, GWHGAORA033313, GWHGAORA001724, GWHGAORA050372, GWHGAORA039630,
GWHGAORA039269, GWHGAORA029919, GWHGAORA020267, GWHGAORA048260, GWHGAORA056158, GWHGAORA048665, GWHGAORA057234, GWHGAORA048741, GWHGAORA060131

Actin (16):
GWHGAORA042625, GWHGAORA051128, GWHGAORA001986, GWHGAORA051157, GWHGAORA001994, GWHGAORA036523, GWHGAORA006104, GWHGAORA031240, GWHGAORA045194, GWHGAORA040388, GWHGAORA027637, GWHGAORA011050, GWHGAORA027655, GWHGAORA056076, GWHGAORA049750, GWHGAORA019464

Myosin motor protein activities (52):
GWHGAORA019348, GWHGAORA030715, GWHGAORA008902, GWHGAORA044996, GWHGAORA051262, GWHGAORA026327, GWHGAORA047386, GWHGAORA003346, GWHGAORA060571, GWHGAORA032593, GWHGAORA038663, GWHGAORA049141, GWHGAORA060983, GWHGAORA038307, GWHGAORA054587, GWHGAORA050927, GWHGAORA048553, GWHGAORA025099, GWHGAORA006639, GWHGAORA031415, GWHGAORA052207, GWHGAORA020645, GWHGAORA044602, GWHGAORA050543, GWHGAORA026998,
GWHGAORA043093, GWHGAORA020053, GWHGAORA054588, GWHGAORA054593, GWHGAORA052541, GWHGAORA025494, GWHGAORA045706, GWHGAORA010759, GWHGAORA003705, GWHGAORA048505, GWHGAORA055359, GWHGAORA052474, GWHGAORA017971, GWHGAORA050164, GWHGAORA016721, GWHGAORA002565, GWHGAORA032585, GWHGAORA037510, GWHGAORA047585, GWHGAORA007283, GWHGAORA019624, GWHGAORA038362, GWHGAORA050943, GWHGAORA008672, GWHGAORA018392,
GWHGAORA017994, GWHGAORA045652

Actin-membrane compartment interaction (32):
GWHGAORA045365, GWHGAORA008428, GWHGAORA033760, GWHGAORA018032, GWHGAORA049877, GWHGAORA031038, GWHGAORA003266, GWHGAORA041081, GWHGAORA065323, GWHGAORA046411, GWHGAORA038217, GWHGAORA039219, GWHGAORA052438, GWHGAORA050066, GWHGAORA039580, GWHGAORA004498, GWHGAORA004598, GWHGAORA051692, GWHGAORA018924, GWHGAORA024158, GWHGAORA006011, GWHGAORA005755, GWHGAORA038224, GWHGAORA018022, GWHGAORA031053,
GWHGAORA005885, GWHGAORA034769, GWHGAORA041187, GWHGAORA005413, GWHGAORA039254, GWHGAORA014514, GWHGAORA004324

MapMan bin: Cytoskeleton organisation > microfilament network
Identifier: 20.2
Parent bin: Cytoskeleton organisation
Child terms with annotated genes: Cytoskeleton organisation > microfilament network > actin filament protein (20); Cytoskeleton organisation > microfilament network > actin polymerisation (159); Cytoskeleton organisation > microfilament network > actin organisation (16); Cytoskeleton organisation > microfilament network > myosin microfilament-based motor protein activities (52); Cytoskeleton organisation > microfilament network > actin-membrane compartment interaction (32)
